Biotin metabolism in Akkermansia muciniphila YL44
Subsystem of AGORA2 Akkermansia muciniphila YL44, a genome-scale metabolic model of Akkermansia muciniphila YL44, version 2.01. It holds 4 reactions and 4 genes.

1. 8-amino-7-oxononanoate synthase, EC 2.3.1.47
   L-alanine + H+ + Pimeloyl-CoA <=> 8-Amino-7-oxononanoate + CO2 + CoA  (cytosol)
   Genes: Akkermansia_muciniphila_YL44__.RAST.CDS.559
   MetaNetX MNXR733

2. adenosylmethionine-8-amino-7-oxononanoate transaminase, EC 2.6.1.62
   8-Amino-7-oxononanoate + S-Adenosyl-L-methionine <=> S-Adenosyl-4-methylthio-2-oxobutanoate + 7,8-Diaminononanoate  (cytosol)
   Genes: Akkermansia_muciniphila_YL44__.RAST.CDS.2159
   MetaNetX MNXR700

3. dethiobiotin synthase, EC 6.3.3.3
   ATP + CO2 + 7,8-Diaminononanoate => ADP + Dethiobiotin + 3 H+ + phosphate  (cytosol)
   Genes: Akkermansia_muciniphila_YL44__.RAST.CDS.2051
   MetaNetX MNXR1455

4. Biotin synthase, EC 2.8.1.6
   S-Adenosyl-L-methionine + Dethiobiotin + Sulfur => Biotin + 5-Deoxyadenosine + H+ + L-methionine  (cytosol)
   Genes: Akkermansia_muciniphila_YL44__.RAST.CDS.2158
   MetaNetX MNXR81823

Genes: Akkermansia_muciniphila_YL44__.RAST.CDS.2159, Akkermansia_muciniphila_YL44__.RAST.CDS.559, Akkermansia_muciniphila_YL44__.RAST.CDS.2158, Akkermansia_muciniphila_YL44__.RAST.CDS.2051